A KEGG organism pathway
Organism: Tatumella ptyseos (Prokaryotes > Bacteria > Enterobacteria > Tatumella)
Projected from a reference pathway through KEGG orthologs, so not all of it need apply to this organism.

[Reactions]
  L-Asparagine => L-Aspartate. L-Asparagine + H2O <=> L-Aspartate + Ammonia (R00485, EC 3.5.1.1). Catalysed by L-asparaginase: ansA (NCTC11468_02053); L-asparaginase / beta-aspartyl-peptidase: iaaA (NCTC11468_00534).
  3-Cyano-L-alanine => gamma-Glutamyl-beta-cyanoalanine. 3-Cyano-L-alanine + L-Glutamate <=> gamma-Glutamyl-beta-cyanoalanine + H2O (R03970, EC 2.3.2.2). Catalysed by gamma-glutamyltranspeptidase / glutathione hydrolase: ggt (NCTC11468_00230).
  3-Aminopropiononitrile => gamma-Glutamyl-beta-aminopropiononitrile. 3-Aminopropiononitrile + L-Glutamate <=> gamma-Glutamyl-beta-aminopropiononitrile + H2O (R03971, EC 2.3.2.2). Catalysed by gamma-glutamyltranspeptidase / glutathione hydrolase: ggt.
  Dhurrin => (S)-4-Hydroxymandelonitrile. Dhurrin + H2O <=> (S)-4-Hydroxymandelonitrile + beta-D-Glucose (R10035, EC 3.2.1.21). Catalysed by beta-glucosidase: bglX_3 (NCTC11468_01281).
  Glycine <=> L-Serine. 5,10-Methylenetetrahydrofolate + Glycine + H2O <=> Tetrahydrofolate + L-Serine (R00945, EC 2.1.2.1). Catalysed by glycine hydroxymethyltransferase: glyA_2 (NCTC11468_02814).
  Prunasin => Mandelonitrile. Prunasin + H2O <=> Mandelonitrile + D-Glucose (R02558, EC 3.2.1.21). Catalysed by beta-glucosidase: bglX_3.
  Amygdalin => Prunasin. Prunasin + D-Glucose <=> Amygdalin + H2O (R02985, EC 3.2.1.21). Catalysed by beta-glucosidase: bglX_3.
  Lotaustralin => (2R)-2-Hydroxy-2-methylbutanenitrile. Lotaustralin + H2O <=> (2R)-2-Hydroxy-2-methylbutanenitrile + beta-D-Glucose (R10039, EC 3.2.1.21). Catalysed by beta-glucosidase: bglX_3.
  Linamarin => Acetone cyanohydrin. Linamarin + H2O <=> Acetone cyanohydrin + beta-D-Glucose (R10040, EC 3.2.1.21). Catalysed by beta-glucosidase: bglX_3.

Name of this pathway: Cyanoamino acid metabolism - Tatumella ptyseos
KEGG pathway tpty00460
Class: Metabolism > Metabolism of other amino acids
